Acetyl-CoA biosynthesis in Halobacteroides halobius DSM 5150

Class: Metabolic intermediate biosynthesis. Proteins placed by automatic annotation (unreviewed entries).

Sub-pathway: acetyl-CoA from acetate
Step 1 of 2: acetate kinase (EC 2.7.2.1). Genes: ackA (Halha_1426, L0K8P5), ackA (Halha_2192, L0K9T4)
  acetate + ATP = acetyl phosphate + ADP [RHEA:11352]
